Protein modification > phosphorylation > CK protein kinase superfamily > protein kinase (CKL)
Eragrostis curvula, MapMan bin assignment (PLAZA 5.0)

Identifier: 18.4.4.1
Parent bin: Protein modification > phosphorylation > CK protein kinase superfamily

Genes assigned to this bin (13):
EJB05_16001, EJB05_17274, EJB05_19267, EJB05_20742, EJB05_22005, EJB05_24246, EJB05_24294, EJB05_32726, EJB05_38753, EJB05_50424, EJB05_52280, EJB05_54312, EJB05_55666
